One subsystem of EMBL GEMs Carnobacterium jeotgali MS3, a genome-scale metabolic model of Carnobacterium jeotgali MS3: 11 reactions and 9 genes.
The model file names no subsystems; reactions are grouped by the subsystem or pathway that their identifiers have in BiGG, VMH, KEGG or MetaCyc, so a group may be only a fragment of its pathway.

- ATP [cytosol] + H2O [cytosol] + Calcium [extracellular space] → ADP [cytosol] + Calcium [cytosol] + H+ [cytosol] + Phosphate [cytosol]. Calcium transport via ABC system (EC 3.6.3.8), encoded by WP_029276769.1.
- Glycerol 3-phosphate + Ubiquinone-8 → Dihydroxyacetone phosphate + Ubiquinol-8 in the cytosol. Glycerol-3-phosphate dehydrogenase (ubiquinone-8), encoded by WP_029276890.1.
- Glycerol 3-phosphate + Menaquinone 8 → Dihydroxyacetone phosphate + Menaquinol 8 in the cytosol. Glycerol-3-phosphate dehydrogenase (menaquinone-8), encoded by WP_029276890.1.
- Ubiquinone-8 [cytosol] + D-Glucose [periplasm] + H2O [periplasm] → Ubiquinol-8 [cytosol] + D-Gluconate [periplasm] + H+ [periplasm]. Glucose dehydrogenase (ubiquinone-8 as acceptor) (periplasm), no gene assigned.
- H+ + Nicotinamide adenine dinucleotide phosphate - reduced + Ubiquinone-8 → Nicotinamide adenine dinucleotide phosphate + Ubiquinol-8 in the cytosol. NADPH Quinone Reductase (Ubiquinone-8), encoded by WP_007724766.1.
- 2 H+ [cytosol] + Nitrate [cytosol] + Ubiquinol-8 [cytosol] → H2O [cytosol] + Nitrite [cytosol] + Ubiquinone-8 [cytosol] + 2 H+ [periplasm]. Nitrate reductase (Ubiquinol-8) (periplasm), no gene assigned.
- H2O + Pyruvate + Ubiquinone-8 → Acetate + CO2 + Ubiquinol-8 in the cytosol. Pyruvate oxidase, encoded by WP_007722547.1.
- H+ + Nicotinamide adenine dinucleotide phosphate - reduced + Ubiquinone → Nicotinamide adenine dinucleotide phosphate + Ubiquinol in the cytosol. QRr, encoded by WP_007721778.1.
- H+ + Nicotinamide adenine dinucleotide phosphate - reduced + Oxidized thioredoxin → Nicotinamide adenine dinucleotide phosphate + Reduced thioredoxin in the cytosol. Thioredoxin reductase (NADPH) (EC 1.8.1.9), encoded by WP_007721522.1 or WP_007722954.1 or WP_029276712.1 or WP_029277686.1.
- 2-Demethylmenaquinone 8 + Glycerol 3-phosphate → 2-Demethylmenaquinol 8 + Dihydroxyacetone phosphate in the cytosol. Glycerol-3-phosphate dehydrogenase (demethylmenaquinone-8) (EC 1.1.99.5), encoded by WP_029276890.1.
- 2-Demethylmenaquinol 8 [cytosol] + 2 H+ [periplasm] + Thiosulfate [periplasm] → 2-Demethylmenaquinone 8 [cytosol] + 2 H+ [cytosol] + Hydrogen sulfide [periplasm] + Sulfite [periplasm]. Thiosulfate Dehydrogenase Demethylmenaquinol 8  periplasm, no gene assigned.

Genes: WP_029276769.1, WP_029276890.1, WP_007724766.1, WP_007722547.1, WP_007721778.1, WP_007721522.1, WP_007722954.1, WP_029276712.1, WP_029277686.1

Subsystem: Oxidative Phosphorylation